# Benzoate degradation - Parvicella tangerina
KEGG pathway ptan00362
Organism: Parvicella tangerina (Prokaryotes > Bacteria > Bacteroidota > Parvicella)
Genes are placed on KEGG's reference pathway by orthology. The organism may not use every step.
Only part of this genome's gene assignments is listed here.
Class: Metabolism > Xenobiotics biodegradation and metabolism

## Reactions
* Cyclohexane-1-carboxylate => trans-4-Hydroxycyclohexanecarboxylate. Cyclohexane-1-carboxylate + 2 Reduced ferredoxin + Oxygen + 2 H+ <=> trans-4-Hydroxycyclohexanecarboxylate + 2 Oxidized ferredoxin + H2O (R13327, EC 1.14.15.40). Catalysed by ferredoxin, 2Fe-2S: cndB2 (CRYO30217_00888).
* 2-Hydroxymuconate semialdehyde => 2-Hydroxymuconate. 2-Hydroxymuconate semialdehyde + NAD+ + H2O <=> 2-Hydroxymuconate + NADH + H+ (R02762, EC 1.2.1.85). Catalysed by aminomuconate-semialdehyde/2-hydroxymuconate-6-semialdehyde dehydrogenase: amnC (CRYO30217_00030).
* 3-Oxoadipyl-CoA => Succinyl-CoA + Acetyl-CoA. Succinyl-CoA + Acetyl-CoA <=> CoA + 3-Oxoadipyl-CoA (R00829, EC 2.3.1.16, 2.3.1.174). Catalysed by acetyl-CoA acyltransferase: fadA (CRYO30217_02161); 3-oxoadipyl-CoA thiolase: pcaF (CRYO30217_00265).
* 3-Hydroxypimeloyl-CoA => 3-Oxopimeloyl-CoA. 3-Hydroxypimeloyl-CoA + NAD+ <=> 3-Oxopimeloyl-CoA + NADH + H+ (R05305, EC 1.1.1.35). Catalysed by 3-hydroxyacyl-CoA dehydrogenase: fadN (CRYO30217_02163).
* 3-Oxopimeloyl-CoA => Glutaryl-CoA. 3-Oxopimeloyl-CoA + CoA <=> Glutaryl-CoA + Acetyl-CoA (R05586, EC 2.3.1.16). Catalysed by acetyl-CoA acyltransferase: fadA.
* Glutaryl-CoA => Crotonoyl-CoA. Glutaryl-CoA + Electron-transferring flavoprotein <=> Crotonoyl-CoA + Reduced electron-transferring flavoprotein + CO2 (R02488, EC 1.3.8.6). Catalysed by glutaryl-CoA dehydrogenase: mmgC_2 (CRYO30217_02940).
* (S)-3-Hydroxybutanoyl-CoA => Acetoacetyl-CoA. (S)-3-Hydroxybutanoyl-CoA + NADP+ <=> Acetoacetyl-CoA + NADPH + H+ (R01976, EC 1.1.1.157). Catalysed by 3-hydroxybutyryl-CoA dehydrogenase: mmgB (CRYO30217_00189), fadJ (CRYO30217_01076).
* Acetoacetyl-CoA => Acetyl-CoA. 2 Acetyl-CoA <=> CoA + Acetoacetyl-CoA (R00238, EC 2.3.1.16, 2.3.1.9). Catalysed by acetyl-CoA C-acetyltransferase: thlA (CRYO30217_02656); acetyl-CoA acyltransferase: fadA.
